FMN biosynthesis in Candidatus Chloroploca asiatica

Class: Cofactor biosynthesis. Proteins placed by automatic annotation (unreviewed entries).

Sub-pathway: FMN from riboflavin (ATP route)
Step 1 of 1: riboflavin kinase (EC 2.7.1.26); FAD synthase (EC 2.7.7.2). Genes: A9Q02_00805 (A0A2H3L0F3)
  riboflavin + ATP = FMN + ADP + H(+) [RHEA:14357]
  FMN + ATP + H(+) = FAD + diphosphate [RHEA:17237]
